Propanoate degradation in Pseudonocardia ammonioxydans

Class: Organic acid metabolism. Proteins placed by automatic annotation (unreviewed entries).

Member: aconitate hydratase (EC 4.2.1.3). Genes: SAMN05216207_101846 (A0A1I5ALT1)
  citrate = D-threo-isocitrate [RHEA:10336]
Member: 3-isopropylmalate dehydratase (EC 4.2.1.33). Genes: leuC (SAMN05216207_102363, A0A1I5CL77)
  (2R,3S)-3-isopropylmalate = (2S)-2-isopropylmalate [RHEA:32287]
